Sulfate assimilation in Metarhizium anisopliae BRIP 53293

Class: Sulfur metabolism. Proteins placed by automatic annotation (unreviewed entries).

Member: adenylyl-sulfate kinase (EC 2.7.1.25); sulfate adenylyltransferase (EC 2.7.7.4). Genes: MET3 (H634G_08910, A0A0D9NNU8)
  adenosine 5'-phosphosulfate + ATP = 3'-phosphoadenylyl sulfate + ADP + H(+) [RHEA:24152]
  sulfate + ATP + H(+) = adenosine 5'-phosphosulfate + diphosphate [RHEA:18133]
